Betaine biosynthesis via choline pathway in Oryza sativa

Class: Amine and polyamine biosynthesis. Proteins placed by automatic annotation (unreviewed entries).

Sub-pathway: betaine aldehyde from choline (monooxygenase route)
Step 1 of 1: choline monooxygenase (EC 1.14.15.7). Genes: CMO1 (Q7XJ44)
  choline + 2 reduced [2Fe-2S]-[ferredoxin] + O2 + 2 H(+) = betaine aldehyde hydrate + 2 oxidized [2Fe-2S]-[ferredoxin] + H2O [RHEA:17769]
